A KEGG organism pathway
Organism: Candidatus Nanopusillus acidilobi (Prokaryotes > Archaea > Nanobdellota > Nanopusillus)
The steps and any description are KEGG's general ones. This genome's genes are matched to them by orthology.
Only part of this genome's gene assignments is listed here.

Reactions
- L-Glutamate => L-Glutamyl-tRNA(Glu). tRNA(Glu) + L-Glutamate + ATP <=> L-Glutamyl-tRNA(Glu) + Diphosphate + AMP (R05578, EC 6.1.1.17). Catalysed by glutamyl-tRNA synthetase: Nps_02855.

The pathway described above: Porphyrin metabolism - Candidatus Nanopusillus acidilobi
KEGG pathway naa00860
Class: Metabolism > Metabolism of cofactors and vitamins
